Organism: Pseudonocardia benzenivorans CB1190. Proteins placed by automatic annotation (unreviewed entries).

Sub-pathway: (S)-tetrahydrodipicolinate from L-aspartate
Step 1 of 4: aspartate kinase (EC 2.7.2.4). Genes: Psed_3000 (F4CRA9), Psed_0362 (F4CS75)
  L-aspartate + ATP = 4-phospho-L-aspartate + ADP [RHEA:23776]
Step 2 of 4: aspartate-semialdehyde dehydrogenase (EC 1.2.1.11). Genes: asd (Psed_0363, F4CS76)
  L-aspartate 4-semialdehyde + phosphate + NADP(+) = 4-phospho-L-aspartate + NADPH + H(+) [RHEA:24284]
Step 3 of 4: 4-hydroxy-tetrahydrodipicolinate synthase (EC 4.3.3.7). Genes: dapA (Psed_1336, F4CMF2), dapA (Psed_1983, F4CVN6), dapA (Psed_4652, F4D112)
  L-aspartate 4-semialdehyde + pyruvate = (2S,4S)-4-hydroxy-2,3,4,5-tetrahydrodipicolinate + H2O + H(+) [RHEA:34171]
Step 4 of 4: 4-hydroxy-tetrahydrodipicolinate reductase (EC 1.17.1.8). Genes: dapB (Psed_4660, F4D120)
  (S)-2,3,4,5-tetrahydrodipicolinate + NAD(+) + H2O = (2S,4S)-4-hydroxy-2,3,4,5-tetrahydrodipicolinate + NADH + H(+) [RHEA:35323]
  (S)-2,3,4,5-tetrahydrodipicolinate + NADP(+) + H2O = (2S,4S)-4-hydroxy-2,3,4,5-tetrahydrodipicolinate + NADPH + H(+) [RHEA:35331]

Sub-pathway: LL-2,6-diaminopimelate from (S)-tetrahydrodipicolinate (succinylase route)
Step 1 of 3: 2,3,4,5-tetrahydropyridine-2,6-dicarboxylate N-succinyltransferase (EC 2.3.1.117). Genes: dapD (Psed_1013, F4CMC4)
  (S)-2,3,4,5-tetrahydrodipicolinate + succinyl-CoA + H2O = (S)-2-succinylamino-6-oxoheptanedioate + CoA [RHEA:17325]

Sub-pathway: DL-2,6-diaminopimelate from LL-2,6-diaminopimelate
Step 1 of 1: diaminopimelate epimerase (EC 5.1.1.7). Genes: dapF (Psed_2118, F4CJA4)
  (2S,6S)-2,6-diaminopimelate = meso-2,6-diaminopimelate [RHEA:15393]

Sub-pathway: L-lysine from DL-2,6-diaminopimelate
Step 1 of 1: diaminopimelate decarboxylase (EC 4.1.1.20). Genes: lysA (Psed_1663, F4CJ49)
  meso-2,6-diaminopimelate + H(+) = L-lysine + CO2 [RHEA:15101]

Pathway: L-lysine biosynthesis via DAP pathway (amino-acid biosynthesis) in Pseudonocardia benzenivorans CB1190.
